Organism: Pantoea rodasii. Proteins placed by automatic annotation (unreviewed entries).

Member: cysteine desulfurase (EC 2.8.1.7). Genes: iscS (PRCB_08685, A0A2M9WGV0)
  (sulfur carrier)-H + L-cysteine = (sulfur carrier)-SH + L-alanine [RHEA:43892]

Pathway: iron-sulfur cluster biosynthesis (cofactor biosynthesis) in Pantoea rodasii.
